MapMan bin: RNA processing > ribonuclease activities > protein-only ribonuclease (RNase P)
Species: Salvia bowleyana
Database: MapMan bin assignment (PLAZA 5.0)
Identifier: 16.6.2
Parent bin: RNA processing > ribonuclease activities

Genes assigned to this bin (4):
- SalBow1G6097
- SalBow6G1164
- SalBow6G2469
- SalBow7G2678
